Energy Metabolism in Meiothermus cerbereus DSM 11376
Subsystem of EMBL GEMs Meiothermus cerbereus DSM 11376, a genome-scale metabolic model of Meiothermus cerbereus DSM 11376. It holds 3 reactions and 3 genes.
The model file names no subsystems; reactions are grouped by the subsystem or pathway that their identifiers have in BiGG, VMH, KEGG or MetaCyc, so a group may be only a fragment of its pathway.

- FADH2 + Menaquinone 8 → FAD + Menaquinol 8 in the cytosol. Menaquinone:FAD oxidoreductase, encoded by WP_027876055.1 and WP_027876056.1 and WP_027876134.1.
- 2 Fe3+ [extracellular space] + Ubiquinol [cytosol] → 2 Fe2+ [extracellular space] + 2 H+ [extracellular space] + Ubiquinone [cytosol]. Quinon:iron(III) oxidoreductase, no gene assigned.
- FADH2 + 2 NAD+ + Ferredoxin (reduced form 4:2) ⇌ FAD + 2 NADH + Ferredoxin (oxidized form 4:2) in the cytosol. NAD:FAD oxidoreductase, encoded by WP_027876055.1 and WP_027876056.1.

Genes: WP_027876055.1, WP_027876056.1, WP_027876134.1